Glutathione biosynthesis in Acinetobacter amyesii

Class: Sulfur metabolism. Proteins placed by automatic annotation (unreviewed entries).

Sub-pathway: glutathione from L-cysteine and L-glutamate
Step 1 of 2: glutamate--cysteine ligase (EC 6.3.2.2). Genes: gshA (B1202_10820, A0A1T1GWX1)
  L-cysteine + L-glutamate + ATP = gamma-L-glutamyl-L-cysteine + ADP + phosphate + H(+) [RHEA:13285]
Step 2 of 2: glutathione synthase (EC 6.3.2.3). Genes: gshB (B1202_10670, A0A1T1GWR0)
  gamma-L-glutamyl-L-cysteine + glycine + ATP = glutathione + ADP + phosphate + H(+) [RHEA:13557]
